DNA replication in Saimiri boliviensis boliviensis

Class: Genetic information processing. Proteins placed by automatic annotation (unreviewed entries).

Member: ribonucleoside-diphosphate reductase (EC 1.17.4.1). Genes: ENSSBOG00000024900.1 (A0A2K6TAF9)
  a 2'-deoxyribonucleoside 5'-diphosphate + [thioredoxin]-disulfide + H2O = a ribonucleoside 5'-diphosphate + [thioredoxin]-dithiol [RHEA:23252]
